Coenzyme metabolism > tetrahydrofolate metabolism > bifunctional dihydropterin diphosphokinase and dihydropteroate synthase
Capsicum annuum, MapMan bin assignment (PLAZA 5.0)

Identifier: 7.5.3
Parent bin: Coenzyme metabolism > tetrahydrofolate metabolism

Genes assigned to this bin (1):
- CAN.G707.21
